A pathway in Rattus norvegicus.

Steps of the pathway (the order is not curated; it follows the arrows of the diagram):
1. Rbbp7 -- Ezh2
2. Rbbp7 -- Eed
3. Ezh2 -- Trim35
4. Ezh2 -- Morc3
5. Ezh2 -- Setx
6. Ezh2 -- Jarid2
7. Trim35 -- Jarid2
8. Morc3 -- Jarid2
9. Setx -- Jarid2
10. Eed -- Trim35
11. Eed -- Stk38
12. Eed -- Morc3
13. Eed -- Setx
14. Eed -- Jarid2
15. Stk38 -- Ezh2
16. Stk38 -- Jarid2
17. Aebp2 -- Jarid2
18. Mtf2 -- Trim35
19. Mtf2 -- Stk38
20. Mtf2 -- Ezh1
21. Mtf2 -- Eed
22. Mtf2 -- RGD1563620 (Rbbp4l1)
23. Mtf2 -- Suz12
24. Mtf2 -- Ell
25. Ezh1 -- Stk38
26. Ezh1 -- Jarid2
27. RGD1563620 (Rbbp4l1) -- Jarid2
28. Suz12 -- Jarid2
29. Ell -- Jarid2
30. Bclaf1 -- Jarid2
31. Bclaf1 -- Thrap3 (PMID 18794151)
32. Thrap3 -- Jarid2

Gene products (16): Mtf2, Ell, Jarid2, Trim35, Stk38, Thrap3, Bclaf1, Setx, Morc3, Rbbp7, Aebp2, Ezh2, Eed, Suz12, Ezh1, Rbbp4l1

This is the pathway: Interactome of polycomb repressive complex 2 (PRC2)
Rattus norvegicus pathway, WikiPathways WP2916
This pathway was inferred from Homo sapiens pathway WP2916.gpml (WP2916_r137757) with a 100.0% conversion rate.
Classified as: regulatory pathway

A proposed interactome of Polycomb repressive complex 2 (PRC2), based on proteomics. PRC2 has histone methyltransferase activity and primarily trimethylates histone H3 on lysine 27, a mark of transcriptionally silent chromatin, and is required for initial targeting of genomic region (PRC Response Elements or PRE) to be silenced.
Based on figure 1B in Shen et al.

References:
- Bracken CP et al. (2008) Regulation of cyclin D1 RNA stability by SNIP1. Cancer Res. PMID 18794151
- Shen X et al. (2009) Jumonji modulates polycomb activity and self-renewal versus differentiation of stem cells. Cell. PMID 20064376